MapMan bin: Protein biosynthesis > ribosome biogenesis > small ribosomal subunit (SSU) > SSU processome > pre-40S ribosomal subunit nuclear assembly > UtpB module > assembly factor (UTP18)
Species: Marchantia polymorpha
Database: MapMan bin assignment (PLAZA 5.0)
Identifier: 17.1.3.2.1.3.1
Parent bin: Protein biosynthesis > ribosome biogenesis > small ribosomal subunit (SSU) > SSU processome > pre-40S ribosomal subunit nuclear assembly > UtpB module

Genes assigned to this bin (1):
- Mapoly0051s0055
